Organism: Ahniella affigens. Proteins placed by automatic annotation (unreviewed entries).

Sub-pathway: L-ornithine and urea from L-arginine
Step 1 of 1: arginase (EC 3.5.3.1). Genes: rocF (C7S18_16245, A0A2P1PUY2)
  L-arginine + H2O = urea + L-ornithine [RHEA:20569]

Pathway: urea cycle (nitrogen metabolism) in Ahniella affigens.
